One subsystem of Path2Models BMID000000140771, a genome-scale metabolic model of Acinetobacter sp. (strain ADP1): 17 reactions and 27 genes.
The model assigns no subsystems; reactions are grouped by the KEGG pathway of their KEGG reaction, so a group may be only a fragment of its pathway. Arrows are two-way because the pipeline did not curate directions.

1. L-Glutamate:ammonia ligase (ADP-forming), EC 6.3.1.2
   H(+) + L-glutamine zwitterion + ADP + phosphate ⇌ NH4(+) + ATP + L-glutamate  (intracellular)
   Genes: glnA [ACIAD2458] or glnT [ACIAD2528] or ACIAD_RS04800 [ACIAD1040] or ACIAD_RS09580 [ACIAD2088] or MetaCyc_GJVV_2303_MONOMER or MetaCyc_GJVV_2354_MONOMER
   KEGG R00253

2. L-Glutamate:NADP+ oxidoreductase (transaminating), EC 1.4.1.13
   H(+) + 2-oxoglutarate + L-glutamine zwitterion + NADPH ⇌ NADP(+) + 2 L-glutamate  (intracellular)
   Genes: ACIAD_RS15150 [ACIAD3349] or gltB [ACIAD3350] or gdhA [ACIAD1110] or ACIAD_RS11695 [ACIAD2574] or ACIAD_RS12185 [ACIAD2680] or MetaCyc_GJVV_2351_MONOMER or MetaCyc_GJVV_3103_MONOMER or MetaCyc_GJVV_3104_MONOMER
   KEGG R00114

3. L-glutamate:NAD+ oxidoreductase (transaminating), EC 1.4.1.14
   H(+) + NADH(2-) + 2-oxoglutarate + L-glutamine zwitterion ⇌ NAD(+) + 2 L-glutamate  (intracellular)
   Genes: ACIAD_RS15150 [ACIAD3349] or gltB [ACIAD3350] or gdhA [ACIAD1110] or ACIAD_RS11695 [ACIAD2574] or ACIAD_RS12185 [ACIAD2680]
   KEGG R00093

4. L-glutamate:NAD+ oxidoreductase (deaminating), EC 1.4.1.2, 1.4.1.3, 1.4.1.4
   H2O + NAD(+) + L-glutamate ⇌ H(+) + NADH(2-) + NH4(+) + 2-oxoglutarate  (intracellular)
   Genes: ACIAD_RS12185 [ACIAD2680] or gdhA [ACIAD1110] or ACIAD_RS11695 [ACIAD2574] or ACIAD_RS15150 [ACIAD3349] or gltB [ACIAD3350]
   KEGG R00243

5. L-Glutamate:NADP+ oxidoreductase (deaminating), EC 1.4.1.13, 1.4.1.2, 1.4.1.3, 1.4.1.4
   H2O + NADP(+) + L-glutamate ⇌ H(+) + NH4(+) + 2-oxoglutarate + NADPH  (intracellular)
   Genes: ACIAD_RS12185 [ACIAD2680] or gdhA [ACIAD1110] or ACIAD_RS11695 [ACIAD2574] or ACIAD_RS15150 [ACIAD3349] or gltB [ACIAD3350] or MetaCyc_GJVV_1044_MONOMER or MetaCyc_GJVV_2351_MONOMER or MetaCyc_GJVV_3103_MONOMER or MetaCyc_GJVV_3104_MONOMER or MetaCyc_GJVV_2493_MONOMER
   KEGG R00248

6. L-glutamate:ferredoxin oxidoreductase (transaminating), EC 1.4.7.1
   2 H(+) + 2 reduced ferredoxin + 2-oxoglutarate + L-glutamine zwitterion ⇌ 2 oxidized ferredoxin + 2 L-glutamate  (intracellular)
   Genes: MetaCyc_GJVV_1832_MONOMER
   KEGG R00021

7. nitrite:ferredoxin oxidoreductase, EC 1.7.7.2
   nitrite + 2 oxidized ferredoxin + H2O ⇌ 2 reduced ferredoxin + nitrate  (intracellular)
   Genes: ACIAD_RS08790 [ACIAD1908]
   KEGG R00791

8. Ammonia:ferredoxin oxidoreductase, EC 1.7.7.1
   7 H(+) + nitrite + 6 reduced ferredoxin ⇌ NH4(+) + 6 oxidized ferredoxin + 2 H2O  (intracellular)
   Genes: nirB [ACIAD1910]
   KEGG R00790

9. NIRBD-RXN.c, EC 1.6.6.-, 1.7.1.4
   5 H(+) + 3 NADH(2-) + nitrite ⇌ NH4(+) + 2 H2O + 3 NAD(+)  (intracellular)
   Genes: nirB [ACIAD1910]
   KEGG R00787

10. nitrite:NAD+ oxidoreductase, EC 1.17.3.2, 1.7.1.1, 1.7.1.2
   H(+) + NADH(2-) + nitrate ⇌ nitrite + H2O + NAD(+)  (intracellular)
   Genes: ACIAD_RS08790 [ACIAD1908]
   KEGG R00794

11. nitrite:acceptor oxidoreductase, EC 1.7.99.4
   nitrite + H2O + an oxidized electron acceptor ⇌ nitrate + AH2  (intracellular)
   Genes: ACIAD_RS08790 [ACIAD1908] or MetaCyc_GJVV_1807_MONOMER
   KEGG R00798

12. nitrite:NADP+ oxidoreductase, EC 1.7.1.1, 1.7.1.2, 1.7.1.3
   H(+) + nitrate + NADPH ⇌ nitrite + H2O + NADP(+)  (intracellular)
   Genes: ACIAD_RS08790 [ACIAD1908]
   KEGG R00796

13. Nitrite reductase (NAD(P)H), EC 1.7.1.4
   5 H(+) + nitrite + 3 NADPH ⇌ NH4(+) + 2 H2O + 3 NADP(+)  (intracellular)
   Genes: nirB [ACIAD1910] or MetaCyc_GJVV_1809_MONOMER
   KEGG R00789

14. ammonia:ferricytochrome-c oxidoreductase, EC 1.7.2.2
   6 H(+) + nitrite + 6 ferrocytochrome c ⇌ NH4(+) + 2 H2O + 6 ferricytochrome c  (intracellular)
   Genes: nirB [ACIAD1910]
   KEGG R05712

15. carbamate hydro-lyase, EC 3.5.1.110, 4.2.1.104
   2 H(+) + carbamate ⇌ CO(2) + NH4(+)  (intracellular)
   KEGG R07316

16. carbonate hydro-lyase (carbon-dioxide-forming), EC 1.6.5.4, 4.2.1.1
   H(+) + bicarbonate ⇌ CO(2) + H2O  (intracellular)
   Genes: ACIAD_RS04865 [ACIAD1056] or ACIAD_RS15315 [ACIAD3384] or MetaCyc_GJVV_1349_MONOMER or MetaCyc_GJVV_996_MONOMER
   KEGG R00132, R10092

17. ethylnitronate:oxygen 2-oxidoreductase (nitrite-forming), EC 1.13.12.16
   H(+) + nitrite + H2O + flavin mononucleotide + acetaldehyde ⇌ FMNH2 + nitroethane + dioxygen  (intracellular)
   Genes: ACIAD_RS07200 [ACIAD1570] or ACIAD_RS11615 [ACIAD2556]
   KEGG R00025

Genes: ACIAD_RS15150, gltB, gdhA, ACIAD_RS11695, ACIAD_RS12185, MetaCyc_GJVV_2351_MONOMER, MetaCyc_GJVV_3103_MONOMER, MetaCyc_GJVV_3104_MONOMER, MetaCyc_GJVV_1044_MONOMER, MetaCyc_GJVV_2493_MONOMER, glnA, glnT, ACIAD_RS04800, ACIAD_RS09580, MetaCyc_GJVV_2303_MONOMER, MetaCyc_GJVV_2354_MONOMER, ACIAD_RS08790, MetaCyc_GJVV_1807_MONOMER, ACIAD_RS07200, ACIAD_RS11615, nirB, MetaCyc_GJVV_1809_MONOMER, ACIAD_RS04865, ACIAD_RS15315, MetaCyc_GJVV_1349_MONOMER, MetaCyc_GJVV_996_MONOMER, MetaCyc_GJVV_1832_MONOMER

Subsystem: Nitrogen metabolism